AGORA2 Lachnospiraceae nov ERR2221148: Vitamin B2 metabolism
Organism: Lachnospiraceae nov ERR2221148
11 reactions and 10 genes.
Reactions are grouped by the subsystem they have in other AGORA2 strains.

- D-ribulose 5-phosphate(2-) → 3,4-dihydroxy-2-butanone 4-phosphate + Formate + H+ in the cytoplasm. 3,4-Dihydroxy-2-butanone-4-phosphate synthase (EC 4.1.99.12), encoded by ERR2221148.contigs.RAST.CDS.1388 and ERR2221148.contigs.RAST.CDS.1388. MetaNetX MNXR26412.
- 4-(1-D-Ribitylamino)-5-aminouracil + 3,4-dihydroxy-2-butanone 4-phosphate → 6,7-Dimethyl-8-(1-D-ribityl)lumazine + 2 H2O + phosphate in the cytoplasm. riboflavin synthase (EC 2.5.1.9), encoded by ERR2221148.contigs.RAST.CDS.1389. MetaNetX MNXR82301.
- 2 6,7-Dimethyl-8-(1-D-ribityl)lumazine → 4-(1-D-Ribitylamino)-5-aminouracil + Riboflavin in the cytoplasm. riboflavin synthase (EC 2.5.1.9), encoded by ERR2221148.contigs.RAST.CDS.1387. MetaNetX MNXR84099.
- ATP + Riboflavin → ADP + FMN + H+ in the cytoplasm. Riboflavin Kinase (EC 2.7.1.26), encoded by ERR2221148.contigs.RAST.CDS.661 and ERR2221148.contigs.RAST.CDS.661. KEGG R00549; MetaNetX MNXR103429.
- ATP + FMN + H+ → FAD + Diphosphate in the cytoplasm. FMN Adenylyltransferase (EC 2.7.7.2), encoded by ERR2221148.contigs.RAST.CDS.661 and ERR2221148.contigs.RAST.CDS.661. Rhea 17240; KEGG R00161; MetaNetX MNXR95501.
- 4 Fe2+ + 4 H+ + O2 → 4 Fe3+ + 2 H2O in the cytoplasm. Ferroxidase (EC 1.16.3.1), encoded by ERR2221148.contigs.RAST.CDS.2115. MetaNetX MNXR2250.
- GTP + 3 H2O → 2,5-Diamino-6-hydroxy-4-(5-phosphoribosylamino)-pyrimidine + Formate + 2 H+ + Diphosphate in the cytoplasm. GTP cyclohydrolase II (EC 3.5.4.25), encoded by ERR2221148.contigs.RAST.CDS.1388. MetaNetX MNXR2835.
- 2,5-Diamino-6-hydroxy-4-(5-phosphoribosylamino)-pyrimidine + H2O + H+ → 5-Amino-6-(5-phosphoribosylamino)uracil + Ammonium in the cytoplasm. diaminohydroxyphosphoribosylaminopyrimidine deaminase (EC 3.5.4.26), encoded by ERR2221148.contigs.RAST.CDS.1386 and ERR2221148.contigs.RAST.CDS.1386. MetaNetX MNXR82287.
- 5-Amino-6-(5-phosphoribosylamino)uracil + H+ + NADPH → 5-Amino-6-(5-phosphoribitylamino)uracil + NADP+ in the cytoplasm. 5-amino-6-(5-phosphoribosylamino)uracil reductase (EC 1.1.1.193), encoded by ERR2221148.contigs.RAST.CDS.1386. MetaNetX MNXR745.
- ATP + GTP → AMP + Guanosine 3-diphosphate 5-triphosphate + H+ in the cytoplasm. GTP diphosphokinase (EC 2.7.6.5), encoded by ERR2221148.contigs.RAST.CDS.1468 or ERR2221148.contigs.RAST.CDS.1271 or ERR2221148.contigs.RAST.CDS.1776. MetaNetX MNXR69192.
- H2O + NMN → phosphate + N-Ribosylnicotinamide in the cytoplasm. 5-Nucleotidase (dTMP) (EC 3.1.3.35, 3.1.3.5, 3.1.3.89), encoded by ERR2221148.contigs.RAST.CDS.2084. MetaNetX MNXR15016.